Bacterial cellulose biosynthesis in Proteus mirabilis

Class: Glycan metabolism. Proteins placed by automatic annotation (unreviewed entries).

Member: cellulose synthase (UDP-forming) (EC 2.4.1.12). Genes: A0A451EEV8
  [(1->4)-beta-D-glucosyl](n) + UDP-alpha-D-glucose = [(1->4)-beta-D-glucosyl](n+1) + UDP + H(+) [RHEA:19929]
